A KEGG organism pathway
Organism: Chlorocebus sabaeus (green monkey) (Eukaryotes > Animals > Mammals > Primates)
Projected from a reference pathway through KEGG orthologs, so not all of it need apply to this organism.

[Interactions and regulation (reference wiring, genes placed by orthology)]
- IFNG activates PSME1/PSME2/PSME3.
- TAPBP binds Chsa-B group (Chsa-B, Chsa-A, 103221863 [MHC1], 103222361 [MHC1], 103222362 [MHC1], 103247147 [MHC1]) and TAP1/TAP2.
- Chsa-B group changes state to Chsa-B group.
- Chsa-B group activates 103227080 [TRBV]/103227095 [TRBV] and KLRD1 group (KLRD1, KLRC1, 103218582 [KLRC2_3], 103235271 [KIR3DL], 103235281 [KIR3DL], 103235276 [KIR2DL1_2_3]).
- CD8A/CD8B binds Chsa-B group.
- LGMN activates CD74.
- CD74 changes state to CD74.
- CTSB group (CTSB, CTSL, CTSS, 103247618 [CTSL]) activates CD74.
- MHC-DPB1 group (MHC-DPB1, MHC-DPA1, MHC-DOA, MHC-DMA, MHC-DMB, MHC-DOB, MHC-DQB1, MHC-DQA1, 103221700 [MHC2], 103221702 [MHC2], MHC-DRA, 103247136 [MHC2], 103247138 [MHC2], 103247148 [MHC2]) activates CD74.
- CD4 binds MHC-DPB1 group.
- MHC-DPB1 group activates 103227080 [TRBV]/103227095 [TRBV].
- CIITA activates RFX5/RFXANK/RFXAP, CREB1 and NFYA/NFYB/NFYC.
- MHC-DPB1 group changes state to MHC-DPB1 group.

[Genes]
- CTSB (103215319): cathepsin B [K01363; EC 3.4.22.1]
- CTSL (103219700): cathepsin L [K01365; EC 3.4.22.15]
- 103247618: putative cathepsin L-like protein 6 [K01365; EC 3.4.22.15]
- CTSS (103247206): cathepsin S [K01368; EC 3.4.22.27]
- LGMN (103229573): legumain [K01369; EC 3.4.22.34]
- HSPA1B (103221743): heat shock protein family [K03283]
- HSPA1L (103221744): heat shock protein family [K03283]
- HSPA1A (103221745): heat shock protein family [K03283]
- HSPA6 (103223677): heat shock protein family [K03283]
- 103230925: heat shock cognate 71 kDa protein-like [K03283]
- HSPA8 (103248693): heat shock protein family [K03283]
- HSP90AB1 (103221436): heat shock protein 90 alpha family class [K04079]
- HSP90AA1 (103229726): heat shock protein 90 alpha family class [K04079]
- 103236665: heat shock protein HSP 90-alpha-like [K04079]
- IFNG (103238673): interferon gamma [K04687]
- TAP1 (103221692): transporter 1, ATP binding cassette subfamily [K05653; EC 7.4.2.14]
- TAP2 (103221694): transporter 2, ATP binding cassette subfamily [K05654; EC 7.4.2.14]
- CREB1 (103217717): cAMP responsive element binding protein 1 [K05870]
- CD4 (103218480): CD4 molecule [K06454]
- CD8A (103241361): CD8a molecule [K06458]
- CD8B (103241359): CD8b molecule [K06459]
- CD74 (103244795): CD74 molecule [K06505]
- KLRD1 (103218580): killer cell lectin like receptor D1 [K06516]
- KLRC1 (103218588): killer cell lectin like receptor C1 [K06541]
- PSME1 (103228709): proteasome activator subunit 1 [K06696]
- PSME2 (103228712): proteasome activator subunit 2 [K06697]
- PSME3 (103243385): proteasome activator subunit 3 [K06698]
- Chsa-B (103221775): HLA class I histocompatibility antigen, B-67 alpha chain-like [K06751]
- Chsa-B (103221786): class I histocompatibility antigen, Gogo-B*0101 alpha chain-like [K06751]
- Chsa-A (103221837): popy class I histocompatibility antigen, alpha chain E [K06751]
- 103221863: mamu class I histocompatibility antigen, alpha chain F-like [K06751]
- 103222361: HLA class I histocompatibility antigen, B-14 alpha chain-like [K06751]
- 103222362: class I histocompatibility antigen, Gogo-B*0101 alpha chain-like [K06751]
- Chsa-A (103247140): HLA class I histocompatibility antigen, A-11 alpha chain [K06751]
- 103247147: HLA class I histocompatibility antigen, B-45 alpha chain-like [K06751]
- MHC-DPB1 (103221682): major histocompatibility complex, class II, DP beta 1 [K06752]
- MHC-DPA1 (103221683): major histocompatibility complex, class II, DP alpha 1 [K06752]
- MHC-DOA (103221684): major histocompatibility complex, class II, DO alpha [K06752]
- MHC-DMA (103221688): HLA class II histocompatibility antigen, DM alpha chain [K06752]
- MHC-DMB (103221689): major histocompatibility complex, class II, DM beta [K06752]
- MHC-DOB (103221695): major histocompatibility complex, class II, DO beta [K06752]
- MHC-DQB1 (103221696): major histocompatibility complex, class II, DQ beta 1 [K06752]
- MHC-DQA1 (103221698): major histocompatibility complex, class II, DQ alpha 1 [K06752]
- 103221700: HLA class II histocompatibility antigen, DRB1-4 beta chain-like [K06752]
- 103221702: HLA class II histocompatibility antigen, DRB1-4 beta chain [K06752]
- MHC-DRA (103221704): major histocompatibility complex, class II, DR alpha [K06752]
- 103247136: HLA class II histocompatibility antigen, DP alpha 1 chain [K06752]
- 103247138: HLA class II histocompatibility antigen, DP beta 1 chain-like [K06752]
- 103247148: HLA class II histocompatibility antigen, DRB1-15 beta chain [K06752]
- 103235271: putative killer cell immunoglobulin-like receptor-like protein KIR3DX1 [K07980]
- 103235281: killer cell immunoglobulin-like receptor 2DL1 [K07980]
- 103235276: killer cell immunoglobulin-like receptor 2DL1/2/3 [K07981]
- CANX (103245105): calnexin [K08054]
- B2M (103245714): beta-2-microglobulin [K08055]
- PDIA3 (103245734): protein disulfide isomerase family [K08056; EC 5.3.4.1]
- CALR (103234003): calreticulin [K08057]
- TAPBP (103221664): TAP binding protein [K08058]
- IFI30 (103234168): interferon, gamma-inducible protein 30 [K08059]
- CIITA (103228144): class II major histocompatibility complex transactivator [K08060; EC 2.7.11.1]
- RFX5 (103224037): regulatory factor X5 [K08061]
- RFXANK (103234207): regulatory factor X-associated ankyrin-containing protein [K08062]
- RFXAP (103214283): regulatory factor X-associated protein [K08063]
- NFYA (103221528): nuclear transcription factor Y subunit alpha [K08064]
- NFYB (103238983): nuclear transcription factor Y subunit beta [K08065]
- NFYC (103225022): nuclear transcription factor Y subunit gamma [K08066]
- HSPA4 (103244532): heat shock protein family A (Hsp70) member 4 [K09489]
- HSPA5 (103239874): heat shock protein family [K09490; EC 5.6.1.10]
- 103227080: uncharacterized LOC103227080 [K10785]
- 103227095: uncharacterized LOC103227095 [K10785]
- 103218582: NKG2-C type II integral membrane protein [K24233]
- HSPA2 (103229169): heat shock protein family [K26598]
- TAPBPL (103218452): tapasin-related protein [K28445]

Name of this pathway: Antigen processing and presentation - Chlorocebus sabaeus (green monkey)
KEGG pathway csab04612
Class: Organismal Systems > Immune system
